IMP biosynthesis via de novo pathway in Bacteroides ovatus

Class: Purine metabolism. Proteins placed by automatic annotation (unreviewed entries).

Sub-pathway: IMP from 5-formamido-1-(5-phospho-D-ribosyl)imidazole-4-carboxamide
Step 1 of 1: IMP cyclohydrolase (EC 3.5.4.10); phosphoribosylaminoimidazolecarboxamide formyltransferase (EC 2.1.2.3). Genes: purH (F3D66_05150, A0A139L2N1)
  IMP + H2O = 5-formamido-1-(5-phospho-D-ribosyl)imidazole-4-carboxamide [RHEA:18445]
  (6R)-10-formyltetrahydrofolate + 5-amino-1-(5-phospho-beta-D-ribosyl)imidazole-4-carboxamide = 5-formamido-1-(5-phospho-D-ribosyl)imidazole-4-carboxamide + (6S)-5,6,7,8-tetrahydrofolate [RHEA:22192]

Sub-pathway: N(1)-(5-phospho-D-ribosyl)glycinamide from 5-phospho-alpha-D-ribose 1-diphosphate
Step 1 of 2: amidophosphoribosyltransferase (EC 2.4.2.14). Genes: DW206_14540 (A0A1G8ABD9)
  5-phospho-beta-D-ribosylamine + L-glutamate + diphosphate = 5-phospho-alpha-D-ribose 1-diphosphate + L-glutamine + H2O [RHEA:14905]
Step 2 of 2: phosphoribosylamine--glycine ligase (EC 6.3.4.13). Genes: purD (DW206_12395, A0A139LA95)
  5-phospho-beta-D-ribosylamine + glycine + ATP = N(1)-(5-phospho-beta-D-ribosyl)glycinamide + ADP + phosphate + H(+) [RHEA:17453]

Sub-pathway: N(2)-formyl-N(1)-(5-phospho-D-ribosyl)glycinamide from N(1)-(5-phospho-D-ribosyl)glycinamide (10-formyl THF route)
Step 1 of 1: phosphoribosylglycinamide formyltransferase 1 (EC 2.1.2.2). Genes: purN (F3D66_13640, A0A1Y4PTF4)
  N(1)-(5-phospho-beta-D-ribosyl)glycinamide + (6R)-10-formyltetrahydrofolate = N(2)-formyl-N(1)-(5-phospho-beta-D-ribosyl)glycinamide + (6S)-5,6,7,8-tetrahydrofolate + H(+) [RHEA:15053]

Sub-pathway: N(2)-formyl-N(1)-(5-phospho-D-ribosyl)glycinamide from N(1)-(5-phospho-D-ribosyl)glycinamide (formate route)
Step 1 of 1: phosphoribosylglycinamide formyltransferase 2 (EC 6.3.1.21). Genes: purT (F3D66_12655, A0A5M5DLB4)
  N(1)-(5-phospho-beta-D-ribosyl)glycinamide + formate + ATP = N(2)-formyl-N(1)-(5-phospho-beta-D-ribosyl)glycinamide + ADP + phosphate + H(+) [RHEA:24829]

Sub-pathway: 5-amino-1-(5-phospho-D-ribosyl)imidazole from N(2)-formyl-N(1)-(5-phospho-D-ribosyl)glycinamide
Step 1 of 2: phosphoribosylformylglycinamidine synthase (EC 6.3.5.3). Genes: purL (F3D66_01405, A0A413ETT8)
  N(2)-formyl-N(1)-(5-phospho-beta-D-ribosyl)glycinamide + L-glutamine + ATP + H2O = 2-formamido-N(1)-(5-O-phospho-beta-D-ribosyl)acetamidine + L-glutamate + ADP + phosphate + H(+) [RHEA:17129]
Step 2 of 2: phosphoribosylformylglycinamidine cyclo-ligase (EC 6.3.3.1). Genes: F3D66_08440 (A0A414EEQ5)
  2-formamido-N(1)-(5-O-phospho-beta-D-ribosyl)acetamidine + ATP = 5-amino-1-(5-phospho-beta-D-ribosyl)imidazole + ADP + phosphate + H(+) [RHEA:23032]

Sub-pathway: 5-amino-1-(5-phospho-D-ribosyl)imidazole-4-carboxylate from 5-amino-1-(5-phospho-D-ribosyl)imidazole (N5-CAIR route)
Step 2 of 2: 5-(carboxyamino)imidazole ribonucleotide mutase (EC 5.4.99.18). Genes: purE (DW206_00560, A0A1G6G6X4)
  5-carboxyamino-1-(5-phospho-D-ribosyl)imidazole + H(+) = 5-amino-1-(5-phospho-D-ribosyl)imidazole-4-carboxylate [RHEA:13193]

Sub-pathway: 5-amino-1-(5-phospho-D-ribosyl)imidazole-4-carboxamide from 5-amino-1-(5-phospho-D-ribosyl)imidazole-4-carboxylate
Step 1 of 2: phosphoribosylaminoimidazolesuccinocarboxamide synthase (EC 6.3.2.6). Genes: purC (DW206_16800, A0A139L6E9)
  5-amino-1-(5-phospho-D-ribosyl)imidazole-4-carboxylate + L-aspartate + ATP = (2S)-2-[5-amino-1-(5-phospho-beta-D-ribosyl)imidazole-4-carboxamido]succinate + ADP + phosphate + 2 H(+) [RHEA:22628]
Step 2 of 2: adenylosuccinate lyase (EC 4.3.2.2). Genes: purB (F3D66_25915, A0A5M5D1S4)
  (2S)-2-[5-amino-1-(5-phospho-beta-D-ribosyl)imidazole-4-carboxamido]succinate = 5-amino-1-(5-phospho-beta-D-ribosyl)imidazole-4-carboxamide + fumarate [RHEA:23920]
  N(6)-(1,2-dicarboxyethyl)-AMP = fumarate + AMP [RHEA:16853]

Sub-pathway: formate from 10-formyl-5,6,7,8-tetrahydrofolate
Step 1 of 1: formyltetrahydrofolate deformylase (EC 3.5.1.10). Genes: purU (DW206_23100, A0A139KLL6)
  (6R)-10-formyltetrahydrofolate + H2O = (6S)-5,6,7,8-tetrahydrofolate + formate + H(+) [RHEA:19833]
